Chronic Rhinosinusitis
Mus musculus, Rat Genome Database disease ontology annotations

Chronic inflammation of the NASAL MUCOSA in the NASAL CAVITIES and in one or more of the PARANASAL SINUSES, having a slow progressive course of indefinite duration.

Identifier: DOID:9006771
Parent terms: is a Rhinosinusitis
Child terms with annotated genes: chronic rhinosinusitis with nasal polyps (22); eosinophilic chronic rhinosinusitis (5)
Evidence codes: ISO sequence orthology

Genes annotated directly (20):
- Cd8a (CD8 subunit alpha): ameliorates, ISO PMID:24639246
- Cdhr3 (cadherin-related family member 3): ISO PMID:34076350
- Crlf2 (cytokine receptor-like factor 2): ISO PMID:21978707
- Cyp27b1 (cytochrome P450, family 27, subfamily b, polypeptide 1): ISO PMID:27618536
- Glcci1 (glucocorticoid induced transcript 1): treatment, ISO PMID:30256538
- Il17a (interleukin 17A): ISO PMID:23613503
- Il1b (interleukin 1 beta): ISO PMID:33115854
- Il1rl1 (interleukin 1 receptor-like 1): severity, ISO PMID:19671251
- Il1rn (interleukin 1 receptor antagonist): susceptibility, ISO PMID:16549749
- Il6 (interleukin 6): ISO PMID:33115854
- Ltc4s (leukotriene C4 synthase): ISO PMID:15940133
- Mbl2 (mannose-binding lectin (protein C) 2): ISO PMID:23144819
- Mir19a (microRNA 19a): ISO PMID:33115854
- Pcdh1 (protocadherin 1): exacerbates, ISO PMID:26227965
- Prg2 (proteoglycan 2, bone marrow): disease progression, ISO PMID:24450586
- Rora (RAR-related orphan receptor alpha): ISO PMID:33115854
- Tlr2 (toll-like receptor 2): ISO PMID:26518209
- Tlr3 (toll-like receptor 3): ISO PMID:26518209
- Tlr5 (toll-like receptor 5): ISO PMID:26518209
- Tnf (tumor necrosis factor): ISO PMID:33115854

Further genes annotated to more specific terms (20):
- Alox5 (arachidonate 5-lipoxygenase)
- Csta2 (cystatin A family member 2)
- Cyp24a1 (cytochrome P450, family 24, subfamily a, polypeptide 1)
- Il17f (interleukin 17F)
- Il21 (interleukin 21)
- Il22 (interleukin 22)
- Il22b (interleukin 22B)
- Il4 (interleukin 4)
- Il5 (interleukin 5)
- Oxr1 (oxidation resistance 1)
- Prdx6 (peroxiredoxin 6)
- Prnp (prion protein)
- Ptgds (prostaglandin D2 synthase (brain))
- Ptgs2 (prostaglandin-endoperoxide synthase 2)
- Spink5 (serine peptidase inhibitor, Kazal type 5)
- Tlr6 (toll-like receptor 6)
- Tlr7 (toll-like receptor 7)
- Tlr8 (toll-like receptor 8)
- Tlr9 (toll-like receptor 9)
- Tslp (thymic stromal lymphopoietin)
